A KEGG organism pathway
Organism: Methanoculleus submarinus (Prokaryotes > Archaea > Methanobacteriota > Methanoculleus)
Genes are placed on KEGG's reference pathway by orthology. The organism may not use every step.

[Reaction sequence 1 (genes listed for only part of it)]
Step 1: Acetyl-CoA <=> Acetoacetyl-CoA. 2 Acetyl-CoA <=> CoA + Acetoacetyl-CoA (R00238, EC 2.3.1.9). Catalysed by acetyl-CoA C-acetyltransferase: OH143_06080.
Step 2: Acetoacetyl-CoA + Acetyl-CoA => (S)-3-Hydroxy-3-methylglutaryl-CoA. (S)-3-Hydroxy-3-methylglutaryl-CoA + CoA <=> Acetyl-CoA + H2O + Acetoacetyl-CoA (R01978, EC 2.3.3.10). Catalysed by hydroxymethylglutaryl-CoA synthase: OH143_06075.
Step 3: (S)-3-Hydroxy-3-methylglutaryl-CoA => (R)-Mevalonate. (R)-Mevalonate + CoA + 2 NADP+ <=> (S)-3-Hydroxy-3-methylglutaryl-CoA + 2 NADPH + 2 H+ (R02082, EC 1.1.1.34). Catalysed by hydroxymethylglutaryl-CoA reductase (NADPH): hmgA (OH143_06095).
Step 4: (R)-Mevalonate => (R)-5-Phosphomevalonate. ATP + (R)-Mevalonate <=> ADP + (R)-5-Phosphomevalonate (R02245, EC 2.7.1.36). Catalysed by mevalonate kinase: mvk (OH143_03285).
Step 5: (R)-5-Phosphomevalonate => trans-Anhydromevalonate 5-phosphate. (R)-5-Phosphomevalonate <=> trans-Anhydromevalonate 5-phosphate + H2O (R12894, EC 4.2.1.182). Catalysed by phosphomecalonate degydratase small subunit: OH143_00780; phosphomecalonate degydratase large subunit: OH143_04975.
Step 6: trans-Anhydromevalonate 5-phosphate => Isopentenyl phosphate. trans-Anhydromevalonate 5-phosphate <=> Isopentenyl phosphate + CO2 (R12895, EC 4.1.1.126). Catalysed by flavin prenyltransferase: OH143_04985; anhydromevalonate phosphate decarboxylase: OH143_04980.
Step 7: From the product of step 3: (R)-Mevalonate => (R)-Mevalonate 3-phosphate. Reaction R10779. No gene is listed for this step.
Step 8: (R)-Mevalonate 3-phosphate => (R)-Mevalonate 3,5-bisphosphate. Reaction R10780. No gene is listed for this step.
Step 9: (R)-Mevalonate 3,5-bisphosphate => Isopentenyl phosphate. Reaction R10781. No gene is listed for this step.
Step 10: Isopentenyl phosphate => Isopentenyl diphosphate. ATP + Isopentenyl phosphate <=> ADP + Isopentenyl diphosphate (R10093, EC 2.7.4.26). Catalysed by isopentenyl phosphate kinase: OH143_03290.
Step 11: Isopentenyl diphosphate <=> Dimethylallyl diphosphate (R01123, EC 5.3.3.2). Catalysed by isopentenyl-diphosphate Delta-isomerase: fni (OH143_03295).

[Reaction sequence 2]
Step 1: Dimethylallyl diphosphate + Isopentenyl diphosphate => Geranyl diphosphate. Dimethylallyl diphosphate + Isopentenyl diphosphate <=> Diphosphate + Geranyl diphosphate (R01658, EC 2.5.1.1). Catalysed by geranylgeranyl diphosphate synthase, type I: OH143_03305.
Step 2: Geranyl diphosphate + Isopentenyl diphosphate => trans,trans-Farnesyl diphosphate. Geranyl diphosphate + Isopentenyl diphosphate <=> Diphosphate + trans,trans-Farnesyl diphosphate (R02003, EC 2.5.1.10). Catalysed by geranylgeranyl diphosphate synthase, type I: OH143_03305.
Step 3: trans,trans-Farnesyl diphosphate + Isopentenyl diphosphate => Geranylgeranyl diphosphate. trans,trans-Farnesyl diphosphate + Isopentenyl diphosphate <=> Diphosphate + Geranylgeranyl diphosphate (R02061, EC 2.5.1.29). Catalysed by geranylgeranyl diphosphate synthase, type I: OH143_03305.

[Further reactions]
* trans,trans-Farnesyl diphosphate => di-trans,poly-cis-Undecaprenyl diphosphate. trans,trans-Farnesyl diphosphate + 8 Isopentenyl diphosphate <=> di-trans,poly-cis-Undecaprenyl diphosphate + 8 Diphosphate (R06447, EC 2.5.1.31). Catalysed by undecaprenyl diphosphate synthase: OH143_03150.
* Geranylgeranyl diphosphate => tritrans,heptacis-Undecaprenyl diphosphate. Geranylgeranyl diphosphate + 7 Isopentenyl diphosphate <=> 7 Diphosphate + tritrans,heptacis-Undecaprenyl diphosphate (R09730, EC 2.5.1.89). Catalysed by tritrans,polycis-undecaprenyl-diphosphate synthase [geranylgeranyl-diphosphate specific]: uppS (OH143_03155).

The pathway described above: Terpenoid backbone biosynthesis - Methanoculleus submarinus
KEGG pathway msum00900
Class: Metabolism > Metabolism of terpenoids and polyketides

[Modules complete in this genome]
* C10-C20 isoprenoid biosynthesis, bacteria (M00364)
* C10-C20 isoprenoid biosynthesis, archaea (M00365)
* C5 isoprenoid biosynthesis, mevalonate pathway, archaea (M00849)
